Organism: Citrus clementina
Source: MapMan bin assignment (PLAZA 5.0)

Multifunctional centrin (1):
LOC18036708

Protein (1):
- LOC18038328 (DNA repair protein RAD4)

UV-damaged protein (UV-DDB) heterodimer (2):
- LOC18033635 (protein DAMAGED DNA-BINDING 2)
- LOC18052597 (DNA damage-binding protein 1a)

MapMan bin: DNA damage response > nucleotide excision repair (NER) > global genome nucleotide excision repair (GG-NER)
Identifier: 14.6.1
Parent bin: DNA damage response > nucleotide excision repair (NER)
Child terms with annotated genes: DNA damage response > nucleotide excision repair (NER) > global genome nucleotide excision repair (GG-NER) > multifunctional centrin (CEN1/2) (1); DNA damage response > nucleotide excision repair (NER) > global genome nucleotide excision repair (GG-NER) > DNA repair protein (XPC) (1); DNA damage response > nucleotide excision repair (NER) > global genome nucleotide excision repair (GG-NER) > UV-damaged DNA-binding protein (UV-DDB) heterodimer (2)
